L-arginine degradation via ADI pathway in Ligilactobacillus salitolerans

Class: Amino-acid degradation. Proteins placed by automatic annotation (unreviewed entries).

Sub-pathway: carbamoyl phosphate from L-arginine
Step 1 of 2: arginine deiminase (EC 3.5.3.6). Genes: arcA (LFYK43_05040, A0A401IRA8), arcA (LFYK43_23040, A0A401IWG5)
  L-arginine + H2O = L-citrulline + NH4(+) [RHEA:19597]
